MapMan bin: Protein homeostasis > ubiquitin-proteasome system > ubiquitin-fold protein conjugation > Cullin-based ubiquitylation complexes > CUL4-DDB1 E3 ubiquitin ligase complexes > COP10-DET1 module
Species: Triticum turgidum
Database: MapMan bin assignment (PLAZA 5.0)
Identifier: 19.2.2.8.3.3
Parent bin: Protein homeostasis > ubiquitin-proteasome system > ubiquitin-fold protein conjugation > Cullin-based ubiquitylation complexes > CUL4-DDB1 E3 ubiquitin ligase complexes
Child terms with annotated genes: Protein homeostasis > ubiquitin-proteasome system > ubiquitin-fold protein conjugation > Cullin-based ubiquitylation complexes > CUL4-DDB1 E3 ubiquitin ligase complexes > COP10-DET1 module > E2 conjugating enzyme variant component COP10 (2); Protein homeostasis > ubiquitin-proteasome system > ubiquitin-fold protein conjugation > Cullin-based ubiquitylation complexes > CUL4-DDB1 E3 ubiquitin ligase complexes > COP10-DET1 module > regulator component DET1 (3)

Protein homeostasis > ubiquitin-proteasome system > ubiquitin-fold protein conjugation > Cullin-based ubiquitylation complexes > CUL4-DDB1 E3 ubiquitin ligase complexes > COP10-DET1 module > E2 conjugating enzyme variant component COP10 (2):
TRITD2Av1G064460, TRITD2Bv1G078410

Protein homeostasis > ubiquitin-proteasome system > ubiquitin-fold protein conjugation > Cullin-based ubiquitylation complexes > CUL4-DDB1 E3 ubiquitin ligase complexes > COP10-DET1 module > regulator component DET1 (3):
TRITD3Av1G105180, TRITD3Bv1G114810, TRITD4Av1G062890
